Pectin degradation in Alishewanella agri BL06

Class: Glycan metabolism. Proteins placed by automatic annotation (unreviewed entries).

Sub-pathway: 2-dehydro-3-deoxy-D-gluconate from pectin
Step 4 of 5: 5-dehydro-4-deoxy-D-glucuronate isomerase (EC 5.3.1.17). Genes: kduI (AGRI_14970, I8U3E4)
  5-dehydro-4-deoxy-D-glucuronate = 3-deoxy-D-glycero-2,5-hexodiulosonate [RHEA:23896]
